UDP-N-acetyl-alpha-D-glucosamine biosynthesis in Actinomadura coerulea

Class: Nucleotide-sugar biosynthesis. Proteins placed by automatic annotation (unreviewed entries).

Sub-pathway: UDP-N-acetyl-alpha-D-glucosamine from N-acetyl-alpha-D-glucosamine 1-phosphate
Step 1 of 1: UDP-N-acetylglucosamine diphosphorylase (EC 2.7.7.23); glucosamine-1-phosphate N-acetyltransferase (EC 2.3.1.157). Genes: glmU (BKA00_006952, A0A7X0L2V1)
  N-acetyl-alpha-D-glucosamine 1-phosphate + UTP + H(+) = UDP-N-acetyl-alpha-D-glucosamine + diphosphate [RHEA:13509]
  alpha-D-glucosamine 1-phosphate + acetyl-CoA = N-acetyl-alpha-D-glucosamine 1-phosphate + CoA + H(+) [RHEA:13725]
